Aminoacyl-tRNA biosynthesis in Macaca fascicularis
Subsystem of 9541 (GEMsforTrophicLevels), a genome-scale metabolic model of Macaca fascicularis. It holds 21 reactions and 22 genes.

1. HMR_5130, EC 6.1.1.1
   ATP + tRNA(tyr) + tyrosine -> AMP + L-tyrosyl-tRNA(tyr) + PPi  (cytosol)
   Genes: YARS1

2. HMR_5131, EC 6.1.1.7
   alanine + ATP + tRNA(ala) -> AMP + L-alanyl-tRNA(ala) + PPi  (cytosol)
   Genes: AARS1

3. HMR_5132, EC 6.1.1.19
   arginine + ATP + tRNA(arg) -> AMP + L-arginyl-tRNA(arg) + PPi  (cytosol)
   Genes: RARS1

4. HMR_5133, EC 6.1.1.22
   asparagine + ATP + tRNA(asn) -> AMP + L-asparaginyl-tRNA(asn) + PPi  (cytosol)
   Genes: NARS1

5. HMR_5134, EC 6.1.1.12
   aspartate + ATP + tRNA(asp) -> AMP + L-aspartyl-tRNA(asp) + PPi  (cytosol)
   Genes: DARS1

6. HMR_5135, EC 6.1.1.16
   ATP + cysteine + tRNA(cys) -> AMP + L-cysteinyl-tRNA(cys) + PPi  (cytosol)
   Genes: CARS1

7. HMR_5136, EC 6.1.1.18
   ATP + glutamine + tRNA(gln) -> AMP + L-glutaminyl-tRNA(gln) + PPi  (cytosol)
   Genes: QARS1

8. HMR_5137, EC 6.1.1.17
   ATP + glutamate + tRNA(glu) -> AMP + L-glutamyl-tRNA(glu) + PPi  (cytosol)
   Genes: EPRS1

9. HMR_5138, EC 6.1.1.14
   ATP + glycine + tRNA(gly) -> AMP + glycyl-tRNA(gly) + PPi  (cytosol)
   Genes: GARS1

10. HMR_5139, EC 6.1.1.21
   ATP + histidine + tRNA(his) -> AMP + L-histidyl-tRNA(his) + PPi  (cytosol)
   Genes: HARS1

11. HMR_5140, EC 6.1.1.5
   ATP + isoleucine + tRNA(ile) -> AMP + L-isoleucyl-tRNA(ile) + PPi  (cytosol)
   Genes: IARS1

12. HMR_5141, EC 6.1.1.4
   ATP + leucine + tRNA(leu) -> AMP + L-leucyl-tRNA(leu) + PPi  (cytosol)
   Genes: LARS1

13. HMR_5142, EC 6.1.1.6
   ATP + lysine + tRNA(lys) -> AMP + L-lysyl-tRNA(lys) + PPi  (cytosol)
   Genes: KARS1

14. HMR_5143, EC 6.1.1.10
   ATP + methionine + tRNA(met) -> AMP + L-methionyl-tRNA(met) + PPi  (cytosol)
   Genes: MARS1

15. HMR_5144, EC 2.1.2.9
   10-formyl-THF + L-methionyl-tRNA(met) -> N-formylmethionyl-tRNA + THF  (cytosol)
   Genes: MTFMT

16. HMR_5145, EC 6.1.1.20
   ATP + phenylalanine + tRNA(phe) -> AMP + L-phenylalanyl-tRNA(phe) + PPi  (cytosol)
   Genes: FARSA and FARSB

17. HMR_5146, EC 6.1.1.15
   ATP + proline + tRNA(pro) -> AMP + L-prolyl-tRNA(pro) + PPi  (cytosol)
   Genes: EPRS1

18. HMR_5147, EC 6.1.1.11
   ATP + serine + tRNA(ser) -> AMP + L-seryl-tRNA(ser) + PPi  (cytosol)
   Genes: SARS1 or ENSMFAG00000049041

19. HMR_5148, EC 6.1.1.3
   ATP + threonine + tRNA(thr) -> AMP + L-threonyl-tRNA(thr) + PPi  (cytosol)
   Genes: TARS1

20. HMR_5149, EC 6.1.1.2
   ATP + tRNA(trp) + tryptophan -> AMP + L-tryptophanyl-tRNA(trp) + PPi  (cytosol)
   Genes: WARS1

21. HMR_5150, EC 6.1.1.9
   ATP + tRNA(val) + valine -> AMP + L-valyl-tRNA(val) + PPi  (cytosol)
   Genes: VARS1